Organism: Neisseria zalophi. Proteins placed by automatic annotation (unreviewed entries).

Sub-pathway: dUMP from dCTP (dUTP route)
Step 1 of 2: dCTP deaminase (EC 3.5.4.13). Genes: dcd (D0T92_07355, A0A5J6PUK1)
  dCTP + H2O + H(+) = dUTP + NH4(+) [RHEA:22680]
Step 2 of 2: dUTP diphosphatase (EC 3.6.1.23). Genes: dut (D0T92_11240, A0A5J6Q128)
  dUTP + H2O = dUMP + diphosphate + H(+) [RHEA:10248]

Pathway: dUMP biosynthesis (pyrimidine metabolism) in Neisseria zalophi.
